RNA processing > messenger ribonucleoparticle (mRNP) export > TREX/THO mRNP trafficking complex > regulatory mRNA export factor (SDE5)
Lactuca sativa, MapMan bin assignment (PLAZA 5.0)

Identifier: 16.10.1.5
Parent bin: RNA processing > messenger ribonucleoparticle (mRNP) export > TREX/THO mRNP trafficking complex

Genes assigned to this bin (2):
- Lsat_1_v5_gn_9_20081
- Lsat_1_v5_gn_5_127800
